MapMan bin: Protein modification > targeting peptide maturation > mitochondrion > IMP inner mitochondrial membrane signal peptidase heterodimer
Species: Solanum tuberosum
Database: MapMan bin assignment (Mercator4 v7, UniTato)
Identifier: 18.12.2.1
Parent bin: Protein modification > targeting peptide maturation > mitochondrion
Child terms with annotated genes: Protein modification > targeting peptide maturation > mitochondrion > IMP inner mitochondrial membrane signal peptidase heterodimer > component *(IMP1) (2); Protein modification > targeting peptide maturation > mitochondrion > IMP inner mitochondrial membrane signal peptidase heterodimer > component *(IMP2) (1)

Protein modification > targeting peptide maturation > mitochondrion > IMP inner mitochondrial membrane signal peptidase heterodimer > component *(IMP1) (2):
Soltu.DM.02G013900, Soltu.DM.07G023130

Protein modification > targeting peptide maturation > mitochondrion > IMP inner mitochondrial membrane signal peptidase heterodimer > component *(IMP2) (1):
- Soltu.DM.09G000390
